Organism: Jannaschia rubra. Proteins placed by automatic annotation (unreviewed entries).

Sub-pathway: glycine from L-serine
Step 1 of 1: glycine hydroxymethyltransferase (EC 2.1.2.1). Genes: glyA2 (JAN5088_01618, A0A0M6XNU6), glyA1 (JAN5088_02642, A0A0M6XRT2)
  (6R)-5,10-methylene-5,6,7,8-tetrahydrofolate + glycine + H2O = (6S)-5,6,7,8-tetrahydrofolate + L-serine [RHEA:15481]

Pathway: glycine biosynthesis (amino-acid biosynthesis) in Jannaschia rubra.
